Organism: Paenibacillus pectinilyticus. Proteins placed by automatic annotation (unreviewed entries).

Member: preQ1 synthase (EC 1.7.1.13). Genes: queF (A8709_22160, A0A1C0ZR64)
  7-aminomethyl-7-carbaguanine + 2 NADP(+) = 7-cyano-7-carbaguanine + 2 NADPH + 3 H(+) [RHEA:13409]
Member: tRNA-guanosine(34) preQ1 transglycosylase (EC 2.4.2.29). Genes: tgt (A8709_12575, A0A1C1A327)
  7-aminomethyl-7-carbaguanine + guanosine(34) in tRNA = 7-aminomethyl-7-carbaguanosine(34) in tRNA + guanine [RHEA:24104]
Member: S-adenosylmethionine:tRNA ribosyltransferase-isomerase (EC 2.4.99.17). Genes: queA (A8709_12570, A0A1C1A339)
  7-aminomethyl-7-carbaguanosine(34) in tRNA + S-adenosyl-L-methionine = epoxyqueuosine(34) in tRNA + adenine + L-methionine + 2 H(+) [RHEA:32155]

Pathway: tRNA-queuosine biosynthesis (trna modification) in Paenibacillus pectinilyticus.
